Cysteine biosynthesis in Haladaptatus halobius PSR5

Genome GCF_020618475.1 (Euryarchaeota); 5 of 8 orthologous groups present.

- CysC, Adenylylsulfate kinase (COG0529; EC 2.7.1.25): LIW51_RS37505 (WP_227380946.1, 285 aa)
- CysH, Phosphoadenylyl sulfate (PAPS) reductase (COG0175; EC 1.8.4.8): LIW51_RS02695 (WP_227375708.1, 323 aa)
- CysI, Sulfite reductase beta subunit (hemoprotein) (COG0155; EC 1.8.1.2): LIW51_RS08865 (WP_227373672.1, 592 aa), LIW51_RS22895 (WP_227377397.1, 571 aa)
- CysE, Serine acetyltransferase (COG1045; EC 2.3.1.30): LIW51_RS20120 (WP_227378212.1, 103 aa), LIW51_RS25710 (WP_227378971.1, 188 aa)
- CysK, Cysteine synthase (COG0031; EC 2.5.1.47): LIW51_RS08760 (WP_227373655.1, 326 aa), LIW51_RS09420 (WP_227373818.1, 335 aa), LIW51_RS25530 (WP_227378936.1, 310 aa), LIW51_RS26440 (WP_227378436.1, 348 aa)
Not found in this genome: CysN (COG2895), MET3 (COG2046), CysJ (COG0369)
